Pathway: Vitamin B6 metabolism - Methylacidimicrobium sp. AP8
KEGG pathway meap00750
Organism: Methylacidimicrobium sp. AP8 (Prokaryotes > Bacteria > Verrucomicrobiota > Methylacidimicrobium)
Derived from the reference map by orthology, which does not show that the pathway is active here.
Class: Metabolism > Metabolism of cofactors and vitamins

Pyridoxal phosphate biosynthesis, erythrose-4P => pyridoxal-P (module M00124, partly present)
1. D-Erythrose 4-phosphate <=> 4-Phospho-D-erythronate. Reaction R01825. No gene is listed for this step.
2. 4-Phospho-D-erythronate <=> 2-Oxo-3-hydroxy-4-phosphobutanoate. Reaction R04210. No gene is listed for this step.
3. 2-Oxo-3-hydroxy-4-phosphobutanoate <=> O-Phospho-4-hydroxy-L-threonine. Reaction R05085. No gene is listed for this step.
4. O-Phospho-4-hydroxy-L-threonine => 2-Amino-3-oxo-4-phosphonooxybutyrate. O-Phospho-4-hydroxy-L-threonine + NAD+ <=> 2-Amino-3-oxo-4-phosphonooxybutyrate + NADH + H+ (R05681, EC 1.1.1.262). Catalysed by 4-hydroxythreonine-4-phosphate dehydrogenase: pdxA (MTHMO_2258).
5. 2-Amino-3-oxo-4-phosphonooxybutyrate => 3-Amino-2-oxopropyl phosphate. 2-Amino-3-oxo-4-phosphonooxybutyrate <=> 3-Amino-2-oxopropyl phosphate + CO2 (R07406, EC 1.1.1.262). Catalysed by 4-hydroxythreonine-4-phosphate dehydrogenase: pdxA.
6. 3-Amino-2-oxopropyl phosphate => Pyridoxine phosphate. 3-Amino-2-oxopropyl phosphate + 1-Deoxy-D-xylulose 5-phosphate <=> Pyridoxine phosphate + Orthophosphate + 2 H2O (R05838, EC 2.6.99.2). Catalysed by pyridoxine 5-phosphate synthase: pdxJ (MTHMO_1114).
7. Pyridoxine phosphate => Pyridoxal phosphate. Pyridoxine phosphate + Oxygen <=> Hydrogen peroxide + Pyridoxal phosphate (R00278, EC 1.4.3.5). Catalysed by pyridoxamine 5'-phosphate oxidase: MTHMO_1569.

Further reactions
O-Phospho-4-hydroxy-L-threonine => 4-Hydroxy-L-threonine. O-Phospho-4-hydroxy-L-threonine + H2O <=> 4-Hydroxy-L-threonine + Orthophosphate (R05086, EC 4.2.3.1). Catalysed by threonine synthase: thrC (MTHMO_1100), MTHMO_1429.
Pyridoxine <=> Pyridoxal. Pyridoxine + Oxygen <=> Pyridoxal + Hydrogen peroxide (R01711, EC 1.4.3.5). Catalysed by pyridoxamine 5'-phosphate oxidase: MTHMO_1569.
Pyridoxamine phosphate => Pyridoxal phosphate. Pyridoxamine phosphate + H2O + Oxygen <=> Pyridoxal phosphate + Ammonia + Hydrogen peroxide (R00277, EC 1.4.3.5). Catalysed by pyridoxamine 5'-phosphate oxidase: MTHMO_1569.
Pyridoxamine <=> Pyridoxal. Pyridoxamine + H2O + Oxygen <=> Pyridoxal + Ammonia + Hydrogen peroxide (R01710, EC 1.4.3.5). Catalysed by pyridoxamine 5'-phosphate oxidase: MTHMO_1569.
